Organism: Wallemia mellicola CBS 633.66. Proteins placed by automatic annotation (unreviewed entries).

Sub-pathway: GMP from XMP (L-Gln route)
Step 1 of 1: GMP synthase (glutamine-hydrolyzing) (EC 6.3.5.2). Genes: WALSEDRAFT_31468 (I4YHC3)
  XMP + L-glutamine + ATP + H2O = GMP + L-glutamate + AMP + diphosphate + 2 H(+) [RHEA:11680]

Pathway: GMP biosynthesis (purine metabolism) in Wallemia mellicola CBS 633.66.
